Organism: Paenibacillus ferrarius. Proteins placed by automatic annotation (unreviewed entries).

Sub-pathway: iminoaspartate from L-aspartate (oxidase route)
Step 1 of 1: L-aspartate oxidase (EC 1.4.3.16). Genes: BC351_34995 (A0A1V4HEC6)
  L-aspartate + O2 = iminosuccinate + H2O2 [RHEA:25876]

Sub-pathway: nicotinate D-ribonucleotide from nicotinate
Step 1 of 1: nicotinate phosphoribosyltransferase (EC 6.3.4.21). Genes: BC351_13510 (A0A1V4H8A6)
  5-phospho-alpha-D-ribose 1-diphosphate + nicotinate + ATP + H2O = nicotinate beta-D-ribonucleotide + ADP + phosphate + diphosphate [RHEA:36163]

Sub-pathway: quinolinate from iminoaspartate
Step 1 of 1: quinolinate synthase (EC 2.5.1.72). Genes: nadA (BC351_35000, A0A1V4HCS3)
  iminosuccinate + dihydroxyacetone phosphate = quinolinate + phosphate + 2 H2O + H(+) [RHEA:25888]

Sub-pathway: nicotinate D-ribonucleotide from quinolinate
Step 1 of 1: nicotinate-nucleotide diphosphorylase (carboxylating) (EC 2.4.2.19). Genes: BC351_34990 (A0A1V4HDG1)
  nicotinate beta-D-ribonucleotide + CO2 + diphosphate = quinolinate + 5-phospho-alpha-D-ribose 1-diphosphate + 2 H(+) [RHEA:12733]

Sub-pathway: deamido-NAD(+) from nicotinate D-ribonucleotide
Step 1 of 1: nicotinate-nucleotide adenylyltransferase (EC 2.7.7.18). Genes: nadD (BC351_22815, A0A1V4HM94)
  nicotinate beta-D-ribonucleotide + ATP + H(+) = deamido-NAD(+) + diphosphate [RHEA:22860]

Sub-pathway: NAD(+) from deamido-NAD(+) (ammonia route)
Step 1 of 1: NAD(+) synthase (EC 6.3.1.5). Genes: nadE (BC351_20555, A0A1V4HNA3)
  deamido-NAD(+) + NH4(+) + ATP = AMP + diphosphate + NAD(+) + H(+) [RHEA:21188]

Pathway: NAD(+) biosynthesis (cofactor biosynthesis) in Paenibacillus ferrarius.
